lutein biosynthesis in Chlorella ohadii
Subsystem of Chlorella Ohadii GEM (fayazsoleymani/c_ohadii_GEM), a genome-scale metabolic model of Chlorella ohadii. It holds 3 reactions and 7 genes.
The model file names no subsystems; reactions are grouped by the subsystem or pathway that their identifiers have in BiGG, VMH, KEGG or MetaCyc, so a group may be only a fragment of its pathway.

1. zeinoxanthin epsilon-monooxygenase (arm_RXN-5962), EC 1.14.14.158
   zeinoxanthin [endoplasmicReticulum] + oxygen [endoplasmicReticulum] + Red-NADPH-Hemoprotein-Reductases [endoplasmicReticulum] → pmet_RXN-5962 [0]
   Genes: KAI7835734.1 or KAI7837558.1 or KAI7840431.1 or KAI7840432.1 or KAI7840433.1

2. delta-carotene beta-cyclase (RXN1F-148), EC 5.5.1.19
   delta-carotene [cytoplasm] + 0.000169085 prot_KAI7844182.1 [0] → alpha-carotene [cytoplasm]
   Genes: KAI7844238.1
   KEGG R06962

3. beta-ring hydroxylase (arm_RXN-5961)
   alpha-carotene [endoplasmicReticulum] + H+ [endoplasmicReticulum] + NADPH [endoplasmicReticulum] + oxygen [endoplasmicReticulum] → pmet_RXN-5961 [0]
   Genes: KAI7837698.1 or KAI7837558.1 or KAI7840431.1 or KAI7840432.1 or KAI7840433.1